Valine, leucine and isoleucine degradation in Staphylothermus hellenicus DSM 12710
Subsystem of KBase model GCF_000092465.1, a genome-scale metabolic model of Staphylothermus hellenicus DSM 12710. It holds 5 reactions.
The model file names no subsystems; reactions are grouped by the subsystem or pathway that their identifiers have in BiGG, VMH, KEGG or MetaCyc, so a group may be only a fragment of its pathway.

reaction | equation | compartment | EC | gene rule | PMID
rxn01045_c0: L-Valine:NAD+ oxidoreductase(deaminating) | NADH + NH3 + H+ + 3-Methyl-2-oxobutanoate -> H2O + NAD + L-Valine | cytosol | 1.4.1.-, 1.4.1.23, 1.4.1.9 | - | -
rxn00804_c0: L-leucine:NAD+ oxidoreductase(deaminating) | NADH + NH3 + H+ + 4MOP -> H2O + NAD + L-Leucine | cytosol | 1.4.1.9 | - | -
rxn01504_c0: (S)-3-Hydroxy-3-methylglutaryl-CoA hydro-lyase (trans-3-methylglutaconyl-CoA-forming) | HMG-CoA -> H2O + 3-Methylglutaconyl-CoA | cytosol | 4.2.1.18 | - | -
rxn02889_c0: 3-Methylcrotonoyl-CoA:carbon-dioxide ligase (ADP-forming) | ADP + Phosphate + H+ + 3-Methylglutaconyl-CoA -> ATP + H2CO3 + Dimethylacryloyl-CoA | cytosol | 6.4.1.4 | - | -
rxn01575_c0: L-Isoleucine:2-oxoglutarate aminotransferase | L-Glutamate + 3MOP -> 2-Oxoglutarate + L-Isoleucine | cytosol | 2.6.1.42 | - | -